Hexose metabolism in Streptomyces antnestii

Class: Carbohydrate metabolism. Proteins placed by automatic annotation (unreviewed entries).

Member: aldose 1-epimerase (EC 5.1.3.3). Genes: EOT10_38125 (A0A437P0Z2), EOT10_26085 (A0A437PFB1), EOT10_10775 (A0A437PV01)
  alpha-D-glucose = beta-D-glucose [RHEA:10264]
